# Cellular respiration > tricarboxylic acid cycle > isocitrate dehydrogenase heterodimer

Organism: Capsicum annuum
Source: MapMan bin assignment (PLAZA 5.0)

Cellular respiration > tricarboxylic acid cycle > isocitrate dehydrogenase heterodimer > catalytic component (2):
- CAN.G625.51
- CAN.G358.82

Cellular respiration > tricarboxylic acid cycle > isocitrate dehydrogenase heterodimer > regulatory component (2):
CAN.G890.74 CAN.G234.6

Identifier: 2.3.3
Parent bin: Cellular respiration > tricarboxylic acid cycle
Child terms with annotated genes: Cellular respiration > tricarboxylic acid cycle > isocitrate dehydrogenase heterodimer > catalytic component (2); Cellular respiration > tricarboxylic acid cycle > isocitrate dehydrogenase heterodimer > regulatory component (2)
